Nonribosomal peptide structures - Qipengyuania xiapuensis
KEGG pathway qxi01054
Organism: Qipengyuania xiapuensis (Prokaryotes > Bacteria > Alphaproteobacteria > Qipengyuania)
The steps and any description are KEGG's general ones. This genome's genes are matched to them by orthology.
Only part of this genome's gene assignments is listed here.
Class: Metabolism > Metabolism of terpenoids and polyketides

## Genes
- K3162_04590: amino acid racemase [K01779; EC 5.1.1.13]
